Pathway: Phosphotransferase system (PTS) - Neoasaia chiangmaiensis
KEGG pathway nch02060
Organism: Neoasaia chiangmaiensis (Prokaryotes > Bacteria > Alphaproteobacteria > Neoasaia)
Genes are placed on KEGG's reference pathway by orthology. The organism may not use every step.
Class: Environmental Information Processing > Membrane transport

## Interactions and regulation (reference wiring, genes placed by orthology)
A0U93_07330 [ptsI] activates A0U93_07325 [ptsH] by phosphorylation.

## Genes
A0U93_07330: phosphoenolpyruvate--protein phosphotransferase [K08483; EC 2.7.3.9]
A0U93_07325: serine kinase [K02784]
